L-proline biosynthesis in Cicer arietinum

Class: Amino-acid biosynthesis. Proteins placed by automatic annotation (unreviewed entries).

Sub-pathway: L-glutamate 5-semialdehyde from L-glutamate
Step 2 of 2: glutamate-5-semialdehyde dehydrogenase (EC 1.2.1.41); glutamate 5-kinase (EC 2.7.2.11). Genes: P5CS (A0A067XNC6), LOC101499756 (A0A1S2XNC2)
  L-glutamate 5-semialdehyde + phosphate + NADP(+) = L-glutamyl 5-phosphate + NADPH + H(+) [RHEA:19541]
  L-glutamate + ATP = L-glutamyl 5-phosphate + ADP [RHEA:14877]

Sub-pathway: L-glutamate 5-semialdehyde from L-ornithine
Step 1 of 1: ornithine aminotransferase (EC 2.6.1.13). Genes: LOC101505244 (A0A1S2YHK8)
  a 2-oxocarboxylate + L-ornithine = L-glutamate 5-semialdehyde + an L-alpha-amino acid [RHEA:13877]

Sub-pathway: L-proline from L-glutamate 5-semialdehyde
Step 1 of 1: pyrroline-5-carboxylate reductase (EC 1.5.1.2). Genes: LOC101508633 (A0A1S2XRJ5)
  L-proline + NADP(+) = (S)-1-pyrroline-5-carboxylate + NADPH + 2 H(+) [RHEA:14109]
  L-proline + NAD(+) = (S)-1-pyrroline-5-carboxylate + NADH + 2 H(+) [RHEA:14105]
